Organism: Citrus clementina
Source: MapMan bin assignment (PLAZA 5.0)

Genes assigned to this bin (1):
- LOC18048999 (protein LOW PSII ACCUMULATION 1, chloroplastic)

MapMan bin: Photosynthesis > photophosphorylation > photosystem II > assembly > assembly factor (LPA1)
Identifier: 1.1.1.3.1
Parent bin: Photosynthesis > photophosphorylation > photosystem II > assembly
